MapMan bin: Lipid metabolism > lipid degradation > fatty acid degradation > glyoxylate cycle > isocitrate lyase
Species: Anthoceros agrestis
Database: MapMan bin assignment (PLAZA 5.0)
Identifier: 5.7.3.6.3
Parent bin: Lipid metabolism > lipid degradation > fatty acid degradation > glyoxylate cycle

Genes assigned to this bin (1):
- AagrBONN_evm.TU.Sc2ySwM_344.2376
